sucrose degradation III (sucrose invertase)

Organism: Zostera marina
Source: ZmarinaCyc enzyme list, placed on PMN pathways by enzyme name (computationally predicted pathway/genome database)

Identifier: PWY-621
Synonyms: sucrose mobilization
Pathway class: Sucrose Degradation
Part of: superpathway of sucrose and starch metabolism I (non-photosynthetic tissue)
Evidence in the reference record: computational

Summary (from the reference record of this pathway):
In plants, sucrose is cleaved by either invertase or sucrose synthase. Invertase activity is found in the cytoplasm, vacuole, and apoplast, whereas sucrose cleavage by sucrose synthase is only found in the cytoplasm. Hexoses derived from sucrose degradation are used to meet the energy and substrate requirements for plant growth or are used in the synthesis of fructans, starch, and cellulose.

Reactions in order:
1. sucrose + H2O => β-D-fructofuranose + D-glucopyranose (EC 3.2.1.26, 3.2.1.48; 3.2.1.48-RXN)
   no enzyme is linked to this step in the database
2. D-glucopyranose + ATP => D-glucopyranose 6-phosphate + ADP + H+ (EC 2.7.1.1, 2.7.1.2; GLUCOKIN-RXN)
   enzyme: hexokinase, encoded by Zosma04g07920, Zosma04g07930, Zosma03g34120, Zosma01g40010, Zosma02g25910
3. α-D-glucose 6-phosphate <=> β-D-fructofuranose 6-phosphate (EC 5.3.1.9; PGLUCISOM-RXN)
   enzyme: glucose-6-phosphate isomerase, encoded by Zosma06g02560, Zosma01g07270
4. β-D-fructofuranose + ATP => H+ + β-D-fructofuranose 6-phosphate + ADP (EC 2.7.1.4; FRUCTOKINASE-RXN)
   enzyme: fructokinase, encoded by Zosma05g05150, Zosma02g06400, Zosma02g15040, Zosma04g14260, Zosma06g24090
   follows step 1

Genes (12): Zosma04g07920, Zosma04g07930, Zosma03g34120, Zosma01g40010, Zosma02g25910, Zosma06g02560, Zosma01g07270, Zosma05g05150, Zosma02g06400, Zosma02g15040, Zosma04g14260, Zosma06g24090
